# Peroxisome - Bacteroides cellulosilyticus
KEGG pathway bcel04146
Organism: Bacteroides cellulosilyticus (Prokaryotes > Bacteria > Bacteroidota > Bacteroides)
Derived from the reference map by orthology, which does not show that the pathway is active here.
Class: Cellular Processes > Transport and catabolism

Peroxisomes are essential organelles that play a key role in redox signalling and lipid homeostasis. They contribute to many crucial metabolic processes such as fatty acid oxidation, biosynthesis of ether lipids and free radical detoxification. The biogenesis of peroxisomes starts with the early peroxins PEX3, PEX16 and PEX19 and proceeds via several steps. The import of membrane proteins into peroxisomes needs PEX19 for recognition, targeting and insertion via docking at PEX3. Matrix proteins in the cytosol are recognized by peroxisomal targeting signals (PTS) and transported to the docking complex at the peroxisomal membrane. Peroxisomes' deficiencies lead to severe and often fatal inherited peroxisomal disorders (PD). PDs are usually classified in two groups. The first group is disorders of peroxisome biogenesis which include Zellweger syndrome, and the second group is single peroxisomal enzyme deficiencies.

Genes:
lcfB_1 (BcellWH2_00535): Long-chain-fatty-acid--CoA ligase [K01897; EC 6.2.1.3]
lcfB_2 (BcellWH2_00677): Long-chain-fatty-acid--CoA ligase [K01897; EC 6.2.1.3]
BcellWH2_01619: Long-chain-fatty-acid--CoA ligase FadD15 [K01897; EC 6.2.1.3]
BcellWH2_02318: Long-chain-fatty-acid--CoA ligase FadD15 [K01897; EC 6.2.1.3]
BcellWH2_05324: Long-chain-fatty-acid--CoA ligase FadD15 [K01897; EC 6.2.1.3]
nudC_3 (BcellWH2_05138): NADH pyrophosphatase [K03426; EC 3.6.1.22]
icd (BcellWH2_01544): Isocitrate dehydrogenase [NADP] [K00031; EC 1.1.1.42]
katA (BcellWH2_03031): Catalase [K03781; EC 1.11.1.6]
sodB (BcellWH2_00471): Superoxide dismutase [Mn/Fe] [K04564; EC 1.15.1.1]
